Chorismate biosynthesis in Gardnerella vaginalis

Class: Metabolic intermediate biosynthesis. Proteins placed by automatic annotation (unreviewed entries).

Sub-pathway: chorismate from D-erythrose 4-phosphate and phosphoenolpyruvate
Step 1 of 7: 3-deoxy-7-phosphoheptulonate synthase (EC 2.5.1.54). Genes: AXE76_04160 (A0A3E1IQT5)
  D-erythrose 4-phosphate + phosphoenolpyruvate + H2O = 7-phospho-2-dehydro-3-deoxy-D-arabino-heptonate + phosphate [RHEA:14717]
Step 2 of 7: 3-dehydroquinate synthase (EC 4.2.3.4); shikimate kinase (EC 2.7.1.71). Genes: aroK (AXE76_03445, A0A3E1IRC7)
  7-phospho-2-dehydro-3-deoxy-D-arabino-heptonate = 3-dehydroquinate + phosphate [RHEA:21968]
  shikimate + ATP = 3-phosphoshikimate + ADP + H(+) [RHEA:13121]
Step 3 of 7: 3-dehydroquinate dehydratase (EC 4.2.1.10). Genes: aroQ (AXE76_03440, A0A3E1IQL1)
  3-dehydroquinate = 3-dehydroshikimate + H2O [RHEA:21096]
Step 6 of 7: 3-phosphoshikimate 1-carboxyvinyltransferase (EC 2.5.1.19). Genes: aroA (AXE76_01000, A0A3E1IPD5)
  3-phosphoshikimate + phosphoenolpyruvate = 5-O-(1-carboxyvinyl)-3-phosphoshikimate + phosphate [RHEA:21256]
Step 7 of 7: chorismate synthase (EC 4.2.3.5). Genes: aroC (AXE76_03450, A0A3E1IQJ2)
  5-O-(1-carboxyvinyl)-3-phosphoshikimate = chorismate + phosphate [RHEA:21020]
